Protein glycosylation in Cairina moschata

Class: Protein modification. Proteins placed by automatic annotation (unreviewed entries).

Member: alpha-1,3-mannosyl-glycoprotein 2-beta-N-acetylglucosaminyltransferase (EC 2.4.1.101). Genes: ENSCMMG00000005036.1 (A0A8C3GGG0)
  N(4)-(alpha-D-Man-(1->3)-[alpha-D-Man-(1->3)-[alpha-D-Man-(1->6)]-alpha-D-Man-(1->6)]-beta-D-Man-(1->4)-beta-D-GlcNAc-(1->4)-beta-D-GlcNAc)-L-asparaginyl-[protein] (N-glucan mannose isomer 5A1,2) + UDP-N-acetyl-alpha-D-glucosamine = N(4)-{beta-D-GlcNAc-(1->2)-alpha-D-Man-(1->3)-[alpha-D-Man-(1->3)-[alpha-D-Man-(1->6)]-alpha-D-Man-(1->6)]-beta-D-Man-(1->4)-beta-D-GlcNAc-(1->4)-beta-D-GlcNAc}-L-asparaginyl-[protein] + UDP + H(+) [RHEA:11456]
Member: alpha-1,6-mannosyl-glycoprotein 2-beta-N-acetylglucosaminyltransferase (EC 2.4.1.143). Genes: ENSCMMG00000007993.1 (A0A8C3BYB9)
  an N(4)-{beta-D-GlcNAc-(1->2)-alpha-D-Man-(1->3)-[alpha-D-Man-(1->6)]-beta-D-Man-(1->4)-beta-D-GlcNAc-(1->4)-beta-D-GlcNAc}-L-asparaginyl-[protein] + UDP-N-acetyl-alpha-D-glucosamine = N(4)-{beta-D-GlcNAc-(1->2)-alpha-D-Man-(1->3)-[beta-D-GlcNAc-(1->2)-alpha-D-Man-(1->6)]-beta-D-Man-(1->4)-beta-D-GlcNAc-(1->4)-beta-D-GlcNAc}-L-asparaginyl-[protein] + UDP + H(+) [RHEA:12941]
Member: glycoprotein 6-alpha-L-fucosyltransferase (EC 2.4.1.68). Genes: ENSCMMG00000016042.1 (A0A8C3CUP3)
  N(4)-{beta-D-GlcNAc-(1->2)-alpha-D-Man-(1->3)-[beta-D-GlcNAc-(1->2)-alpha-D-Man-(1->6)]-beta-D-Man-(1->4)-beta-D-GlcNAc-(1->4)-beta-D-GlcNAc}-L-asparaginyl-[protein] + GDP-beta-L-fucose = an N(4)-{beta-D-GlcNAc-(1->2)-alpha-D-Man-(1->3)-[beta-D-GlcNAc-(1->2)-alpha-D-Man-(1->6)]-beta-D-Man-(1->4)-beta-D-GlcNAc-(1->4)-[alpha-L-Fuc-(1->6)]-beta-D-GlcNAc}-L-asparaginyl-[protein] + GDP + H(+) [RHEA:12985]
Member: UDP-N-acetylglucosamine--dolichyl-phosphate N-acetylglucosaminephosphotransferase (EC 2.7.8.15). Genes: ENSCMMG00000007657.1 (A0A8C3GIH8)
  a di-trans,poly-cis-dolichyl phosphate + UDP-N-acetyl-alpha-D-glucosamine = an N-acetyl-alpha-D-glucosaminyl-diphospho-di-trans,poly-cis-dolichol + UMP [RHEA:13289]
Member: dolichyldiphosphatase (EC 3.6.1.43). Genes: ENSCMMG00000011726.1 (A0A8C3CC81)
  a di-trans,poly-cis-dolichyl diphosphate + H2O = a di-trans,poly-cis-dolichyl phosphate + phosphate + H(+) [RHEA:14385]
Member: xylosylprotein 4-beta-galactosyltransferase (EC 2.4.1.133). Genes: ENSCMMG00000014876.1 (A0A8C3CPN9)
  3-O-(beta-D-xylosyl)-L-seryl-[protein] + UDP-alpha-D-galactose = 3-O-(beta-D-galactosyl-(1->4)-beta-D-xylosyl)-L-seryl-[protein] + UDP + H(+) [RHEA:15297]
Member: N-acetylgalactosaminide beta-1,3-galactosyltransferase (EC 2.4.1.122). Genes: ENSCMMG00000009418.1 (A0A8C3C416)
  an N-acetyl-alpha-D-galactosaminyl derivative + UDP-alpha-D-galactose = a beta-D-galactosyl-(1->3)-N-acetyl-alpha-D-galactosaminyl derivative + UDP + H(+) [RHEA:15621]
Member: alpha-1,6-mannosyl-glycoprotein 6-beta-N-acetylglucosaminyltransferase (EC 2.4.1.155). Genes: ENSCMMG00000003019.1 (A0A8C3BDU3), ENSCMMG00000007748.1 (A0A8C3GIJ3)
  N(4)-{beta-D-GlcNAc-(1->2)-[beta-D-GlcNAc-(1->4)]-alpha-D-Man-(1->3)-[beta-D-GlcNAc-(1->2)-alpha-D-Man-(1->6)]-beta-D-Man-(1->4)-beta-D-GlcNAc-(1->4)-beta-D-GlcNAc}-L-asparaginyl-[protein] + UDP-N-acetyl-alpha-D-glucosamine = N(4)-{beta-D-GlcNAc-(1->2)-[beta-D-GlcNAc-(1->4)]-alpha-D-Man-(1->3)-[beta-D-GlcNAc-(1->2)-[beta-D-GlcNAc-(1->6)]-alpha-D-Man-(1->6)]-beta-D-Man-(1->4)-beta-D-GlcNAc-(1->4)-beta-D-GlcNAc}-L-asparaginyl-[protein] + UDP + H(+) [RHEA:16921]
Member: dolichyl-phosphate-mannose--protein mannosyltransferase (EC 2.4.1.109). Genes: ENSCMMG00000005375.1 (A0A8C3BMH2)
  a di-trans,poly-cis-dolichyl beta-D-mannosyl phosphate + L-seryl-[protein] = 3-O-(alpha-D-mannosyl)-L-seryl-[protein] + a di-trans,poly-cis-dolichyl phosphate + H(+) [RHEA:17377]
  a di-trans,poly-cis-dolichyl beta-D-mannosyl phosphate + L-threonyl-[protein] = 3-O-(alpha-D-mannosyl)-L-threonyl-[protein] + a di-trans,poly-cis-dolichyl phosphate + H(+) [RHEA:53396]
Member: N-acetyllactosamine synthase (EC 2.4.1.90). Genes: ENSCMMG00000008595.1 (A0A8C3C0H2), ENSCMMG00000009111.1 (A0A8C3C611), ENSCMMG00000011049.1 (A0A8C3C9P3)
  N-acetyl-D-glucosamine + UDP-alpha-D-galactose = beta-D-galactosyl-(1->4)-N-acetyl-D-glucosamine + UDP + H(+) [RHEA:17745]
Member: N-acetyllactosamine synthase (EC 2.4.1.90); neolactotriaosylceramide beta-1,4-galactosyltransferase (EC 2.4.1.275); beta-N-acetylglucosaminylglycopeptide beta-1,4-galactosyltransferase (EC 2.4.1.38). Genes: ENSCMMG00000014525.1 (A0A8C3CQ42)
  N-acetyl-D-glucosamine + UDP-alpha-D-galactose = beta-D-galactosyl-(1->4)-N-acetyl-D-glucosamine + UDP + H(+) [RHEA:17745]
  a beta-D-GlcNAc-(1->3)-beta-D-Gal-(1->4)-beta-D-Glc-(1<->1)-Cer(d18:1(4E)) + UDP-alpha-D-galactose = a neolactoside nLc4Cer(d18:1(4E)) + UDP + H(+) [RHEA:31499]
  an N-acetyl-beta-D-glucosaminyl derivative + UDP-alpha-D-galactose = a beta-D-galactosyl-(1->4)-N-acetyl-beta-D-glucosaminyl derivative + UDP + H(+) [RHEA:22932]
  a neolactoside IV(3)-beta-GlcNAc-nLc4Cer + UDP-alpha-D-galactose = a neolactoside nLc6Cer + UDP + H(+) [RHEA:62548]
  a beta-D-glucosylceramide + UDP-alpha-D-galactose = a beta-D-galactosyl-(1->4)-beta-D-glucosyl-(1<->1)-ceramide + UDP + H(+) [RHEA:62552]
Member: dolichyl-phosphate beta-D-mannosyltransferase (EC 2.4.1.83). Genes: ENSCMMG00000013702.1 (A0A8C3CIL2)
  a di-trans,poly-cis-dolichyl phosphate + GDP-alpha-D-mannose = a di-trans,poly-cis-dolichyl beta-D-mannosyl phosphate + GDP [RHEA:21184]
Member: dolichyl-diphosphooligosaccharide--protein glycotransferase (EC 2.4.99.18). Genes: ENSCMMG00000012368.1 (A0A8C3CER4), ENSCMMG00000005065.1 (A0A8C3GGH0)
  a di-trans,poly-cis-dolichyl diphosphooligosaccharide + L-asparaginyl-[protein] = N(4)-(oligosaccharide-(1->4)-N-acetyl-beta-D-glucosaminyl-(1->4)-N-acetyl-beta-D-glucosaminyl)-L-asparaginyl-[protein] + a di-trans,poly-cis-dolichyl diphosphate + H(+) [RHEA:22980]
Member: galactosylgalactosylxylosylprotein 3-beta-glucuronosyltransferase (EC 2.4.1.135). Genes: ENSCMMG00000007952.1 (A0A8C3BXA1), ENSCMMG00000010685.1 (A0A8C3C8D1), ENSCMMG00000011090.1 (A0A8C3CDS2), ENSCMMG00000011151.1 (A0A8C3CDU3)
  3-O-(beta-D-galactosyl-(1->3)-beta-D-galactosyl-(1->4)-beta-D-xylosyl)-L-seryl-[protein] + UDP-alpha-D-glucuronate = 3-O-(beta-D-GlcA-(1->3)-beta-D-Gal-(1->3)-beta-D-Gal-(1->4)-beta-D-Xyl)-L-seryl-[protein] + UDP + H(+) [RHEA:24168]
Member: GDP-Man:Man2GlcNAc2-PP-dolichol alpha-1,6-mannosyltransferase (EC 2.4.1.257); GDP-Man:Man1GlcNAc2-PP-dolichol alpha-1,3-mannosyltransferase (EC 2.4.1.132). Genes: ENSCMMG00000002043.1 (A0A8C3BDV6)
  an alpha-D-Man-(1->3)-beta-D-Man-(1->4)-beta-D-GlcNAc-(1->4)-alpha-D-GlcNAc-diphospho-di-trans,poly-cis-dolichol + GDP-alpha-D-mannose = an alpha-D-Man-(1->3)-[alpha-D-Man-(1->6)]-beta-D-Man-(1->4)-beta-D-GlcNAc-(1->4)-alpha-D-GlcNAc-diphospho-di-trans,poly-cis-dolichol + GDP + H(+) [RHEA:29519]
  a beta-D-Man-(1->4)-beta-D-GlcNAc-(1->4)-alpha-D-GlcNAc-diphospho-di-trans,poly-cis-dolichol + GDP-alpha-D-mannose = an alpha-D-Man-(1->3)-beta-D-Man-(1->4)-beta-D-GlcNAc-(1->4)-alpha-D-GlcNAc-diphospho-di-trans,poly-cis-dolichol + GDP + H(+) [RHEA:29515]
  a beta-D-Man-(1->4)-beta-D-GlcNAc-(1->4)-alpha-D-GlcNAc-diphospho-di-trans,poly-cis-dolichol + GDP-alpha-D-mannose = an alpha-D-Man-(1->6)-beta-D-Man-(1->4)-beta-D-GlcNAc-(1->4)-alpha-D-GlcNAc-diphospho-di-trans,poly-cis-dolichol + GDP + H(+) [RHEA:79023]
  an alpha-D-Man-(1->6)-beta-D-Man-(1->4)-beta-D-GlcNAc-(1->4)-alpha-D-GlcNAc-diphospho-di-trans,poly-cis-dolichol + GDP-alpha-D-mannose = an alpha-D-Man-(1->3)-[alpha-D-Man-(1->6)]-beta-D-Man-(1->4)-beta-D-GlcNAc-(1->4)-alpha-D-GlcNAc-diphospho-di-trans,poly-cis-dolichol + GDP + H(+) [RHEA:79027]
Member: GDP-Man:Man3GlcNAc2-PP-dolichol alpha-1,2-mannosyltransferase (EC 2.4.1.131). Genes: ENSCMMG00000001673.1 (A0A8C3BA96)
  an alpha-D-Man-(1->3)-[alpha-D-Man-(1->6)]-beta-D-Man-(1->4)-beta-D-GlcNAc-(1->4)-alpha-D-GlcNAc-diphospho-di-trans,poly-cis-dolichol + 2 GDP-alpha-D-mannose = an alpha-D-Man-(1->2)-alpha-D-Man-(1->2)-alpha-D-Man-(1->3)-[alpha-D-Man-(1->6)]-beta-D-Man-(1->4)-beta-D-GlcNAc-(1->4)-alpha-D-GlcNAc-diphospho-di-trans,poly-cis-dolichol + 2 GDP + 2 H(+) [RHEA:29523]
Member: dolichyl-P-Man:Man5GlcNAc2-PP-dolichol alpha-1,3-mannosyltransferase (EC 2.4.1.258). Genes: ENSCMMG00000002262.1 (A0A8C3BF04)
  an alpha-D-Man-(1->2)-alpha-D-Man-(1->2)-alpha-D-Man-(1->3)-[alpha-D-Man-(1->6)]-beta-D-Man-(1->4)-beta-D-GlcNAc-(1->4)-alpha-D-GlcNAc-diphospho-di-trans,poly-cis-dolichol + a di-trans,poly-cis-dolichyl beta-D-mannosyl phosphate = an alpha-D-Man-(1->2)-alpha-D-Man-(1->2)-alpha-D-Man-(1->3)-[alpha-D-Man-(1->3)-alpha-D-Man-(1->6)]-beta-D-Man-(1->4)-beta-D-GlcNAc-(1->4)-alpha-D-GlcNAc-diphospho-di-trans,poly-cis-dolichol + a di-trans,poly-cis-dolichyl phosphate + H(+) [RHEA:29527]
Member: dolichyl-P-Man:Man7GlcNAc2-PP-dolichol alpha-1,6-mannosyltransferase (EC 2.4.1.260). Genes: ENSCMMG00000003729.1 (A0A8C3GFM8)
  an alpha-D-Man-(1->2)-alpha-D-Man-(1->2)-alpha-D-Man-(1->3)-[alpha-D-Man-(1->2)-alpha-D-Man-(1->3)-alpha-D-Man-(1->6)]-beta-D-Man-(1->4)-beta-D-GlcNAc-(1->4)-alpha-D-GlcNAc-diphospho-di-trans,poly-cis-dolichol + a di-trans,poly-cis-dolichyl beta-D-mannosyl phosphate = an alpha-D-Man-(1->2)-alpha-D-Man-(1->2)-alpha-D-Man-(1->3)-[alpha-D-Man-(1->2)-alpha-D-Man-(1->3)-[alpha-D-Man-(1->6)]-alpha-D-Man-(1->6)]-beta-D-Man-(1->4)-beta-D-GlcNAc-(1->4)-alpha-D-GlcNAc-diphospho-di-trans,poly-cis-dolichol + a di-trans,poly-cis-dolichyl phosphate + H(+) [RHEA:29535]
Member: dolichyl-P-Glc:Man9GlcNAc2-PP-dolichol alpha-1,3-glucosyltransferase (EC 2.4.1.267). Genes: ENSCMMG00000014436.1 (A0A8C3CPS5)
  an alpha-D-Man-(1->2)-alpha-D-Man-(1->2)-alpha-D-Man-(1->3)-[alpha-D-Man-(1->2)-alpha-D-Man-(1->3)-[alpha-D-Man-(1->2)-alpha-D-Man-(1->6)]-alpha-D-Man-(1->6)]-beta-D-Man-(1->4)-beta-D-GlcNAc-(1->4)-alpha-D-GlcNAc-diphospho-di-trans,poly-cis-dolichol + a di-trans,poly-cis-dolichyl beta-D-glucosyl phosphate = an alpha-D-Glc-(1->3)-alpha-D-Man-(1->2)-alpha-D-Man-(1->2)-alpha-D-Man-(1->3)-[alpha-D-Man-(1->2)-alpha-D-Man-(1->3)-[alpha-D-Man-(1->2)-alpha-D-Man-(1->6)]-alpha-D-Man-(1->6)]-beta-D-Man-(1->4)-beta-D-GlcNAc-(1->4)-alpha-D-GlcNAc-diphospho-di-trans,poly-cis-dolichol + a di-trans,poly-cis-dolichyl phosphate + H(+) [RHEA:30635]
Member: glucosylceramide beta-1,4-galactosyltransferase (EC 2.4.1.274). Genes: ENSCMMG00000002991.1 (A0A8C3BCT4), ENSCMMG00000003683.1 (A0A8C3BFK5)
  a beta-D-glucosyl-(1<->1')-N-acylsphing-4-enine + UDP-alpha-D-galactose = a beta-D-Gal-(1->4)-beta-D-Glc-(1<->1)-Cer(d18:1(4E)) + UDP + H(+) [RHEA:31495]
Member: protein O-mannose beta-1,4-N-acetylglucosaminyltransferase (EC 2.4.1.312). Genes: ENSCMMG00000014335.1 (A0A8C3CL72)
  3-O-(alpha-D-mannosyl)-L-threonyl-[protein] + UDP-N-acetyl-alpha-D-glucosamine = 3-O-(N-acetyl-beta-D-glucosaminyl-(1->4)-alpha-D-mannosyl)-L-threonyl-[protein] + UDP + H(+) [RHEA:37663]
Member. Genes: ENSCMMG00000008248.1 (A0A8C3BYG6)
  3-O-[beta-D-Xyl-(1->4)-Rib-ol-P-Rib-ol-P-3-beta-D-GalNAc-(1->3)-beta-D-GlcNAc-(1->4)-(O-6-P-alpha-D-Man)]-Thr-[protein] + UDP-alpha-D-glucuronate = 3-O-[beta-D-GlcA-(1->3)-beta-D-Xyl-(1->4)-Rib-ol-P-Rib-ol-P-3-beta-D-GalNAc-(1->3)-beta-D-GlcNAc-(1->4)-(O-6-P-alpha-D-Man)]-Thr-[protein] + UDP + H(+) [RHEA:46860]
Member: polypeptide N-acetylgalactosaminyltransferase (EC 2.4.1.41). Genes: ENSCMMG00000001454.1 (A0A8C3B939), ENSCMMG00000005327.1 (A0A8C3BMY0), ENSCMMG00000010526.1 (A0A8C3C666), ENSCMMG00000010651.1 (A0A8C3C7V5), ENSCMMG00000011667.1 (A0A8C3CAJ0), ENSCMMG00000014774.1 (A0A8C3CPU8), ENSCMMG00000016385.1 (A0A8C3CWY2), ENSCMMG00000016164.1 (A0A8C3CX83)
  L-threonyl-[protein] + UDP-N-acetyl-alpha-D-galactosamine = a 3-O-[N-acetyl-alpha-D-galactosaminyl]-L-threonyl-[protein] + UDP + H(+) [RHEA:52424]
  L-seryl-[protein] + UDP-N-acetyl-alpha-D-galactosamine = a 3-O-[N-acetyl-alpha-D-galactosaminyl]-L-seryl-[protein] + UDP + H(+) [RHEA:23956]
Member: ditrans,polycis-polyprenyl diphosphate synthase [(2E,6E)-farnesyl diphosphate specific] (EC 2.5.1.87). Genes: ENSCMMG00000004357.1 (A0A8C3BMS8)
  n isopentenyl diphosphate + (2E,6E)-farnesyl diphosphate = a di-trans,poly-cis-polyprenyl diphosphate + n diphosphate [RHEA:53008]
Member: dolichyl-phosphate-mannose--protein mannosyltransferase (EC 2.4.1.109). Genes: ENSCMMG00000005375.1 (A0A8C3BQG3), ENSCMMG00000006599.1 (A0A8C3BRN6)
  a di-trans,poly-cis-dolichyl beta-D-mannosyl phosphate + L-threonyl-[protein] = 3-O-(alpha-D-mannosyl)-L-threonyl-[protein] + a di-trans,poly-cis-dolichyl phosphate + H(+) [RHEA:53396]
  a di-trans,poly-cis-dolichyl beta-D-mannosyl phosphate + L-seryl-[protein] = 3-O-(alpha-D-mannosyl)-L-seryl-[protein] + a di-trans,poly-cis-dolichyl phosphate + H(+) [RHEA:17377]
Member: D-ribitol-5-phosphate cytidylyltransferase (EC 2.7.7.40). Genes: ENSCMMG00000010591.1 (A0A8C3GKS9)
  D-ribulose 5-phosphate + CTP + H(+) = CDP-D-ribulose + diphosphate [RHEA:53612]
  D-ribose 5-phosphate + CTP + H(+) = CDP-D-ribose + diphosphate [RHEA:53872]
  D-ribitol 5-phosphate + CTP + H(+) = CDP-L-ribitol + diphosphate [RHEA:12456]
Member: D-ribitol-5-phosphate cytidylyltransferase (EC 2.7.7.40). Genes: ENSCMMG00000010591.1 (A0A8C3CBN8)
  D-ribose 5-phosphate + CTP + H(+) = CDP-D-ribose + diphosphate [RHEA:53872]
  D-ribitol 5-phosphate + CTP + H(+) = CDP-L-ribitol + diphosphate [RHEA:12456]
  D-ribulose 5-phosphate + CTP + H(+) = CDP-D-ribulose + diphosphate [RHEA:53612]
Member. Genes: ENSCMMG00000012205.1 (A0A8C3CGV9)
  3-O-(alpha-D-mannosyl)-L-threonyl-[protein] + UDP-N-acetyl-alpha-D-glucosamine = 3-O-(N-acetyl-beta-D-glucosaminyl-(1->2)-alpha-D-mannosyl)-L-threonyl-[protein] + UDP + H(+) [RHEA:54128]
Member. Genes: ENSCMMG00000011662.1 (A0A8C3CC82)
  an N-acetyl-alpha-neuraminyl-(2->3)-beta-D-galactosyl-(1->4)-N-acetyl-beta-D-glucosaminyl derivative + GDP-beta-L-fucose = an alpha-Neu5Ac-(2->3)-beta-D-Gal-(1->4)-[alpha-L-Fuc-(1->3)]-beta-D-GlcNAc derivative + GDP + H(+) [RHEA:56076]
Member: 4-galactosyl-N-acetylglucosaminide 3-alpha-L-fucosyltransferase (EC 2.4.1.152); 3-galactosyl-N-acetylglucosaminide 4-alpha-L-fucosyltransferase (EC 2.4.1.65). Genes: ENSCMMG00000005063.1 (A0A8C3BLA1)
  an N-acetyl-alpha-neuraminyl-(2->3)-beta-D-galactosyl-(1->4)-N-acetyl-beta-D-glucosaminyl derivative + GDP-beta-L-fucose = an alpha-Neu5Ac-(2->3)-beta-D-Gal-(1->4)-[alpha-L-Fuc-(1->3)]-beta-D-GlcNAc derivative + GDP + H(+) [RHEA:56076]
  a beta-D-galactosyl-(1->4)-N-acetyl-beta-D-glucosaminyl derivative + GDP-beta-L-fucose = a beta-D-galactosyl-(1->4)-[alpha-L-fucosyl-(1->3)]-N-acetyl-beta-D-glucosaminyl derivative + GDP + H(+) [RHEA:14257]
  an alpha-Neu5Ac-(2->3)-beta-D-Gal-(1->4)-beta-D-GlcNAc-(1->3)-beta-D-Gal-(1->4)-[alpha-L-Fuc-(1->3)]-beta-D-GlcNAc derivative + GDP-beta-L-fucose = an alpha-Neu5Ac-(2->3)-beta-D-Gal-(1->4)-[alpha-L-Fuc-(1->3)]-beta-D-GlcNAc-(1->3)-beta-D-Gal-(1->4)-[alpha-L-Fuc-(1->3)]-beta-D-GlcNAc derivative + GDP + H(+) [RHEA:52864]
  beta-D-galactosyl-(1->4)-N-acetyl-D-glucosamine + GDP-beta-L-fucose = beta-D-galactosyl-(1->4)-[alpha-L-fucosyl-(1->3)]-N-acetyl-D-glucosamine + GDP + H(+) [RHEA:62824]
  a beta-D-galactosyl-(1->3)-N-acetyl-beta-D-glucosaminyl derivative + GDP-beta-L-fucose = a beta-D-galactosyl-(1->3)-[alpha-L-fucosyl-(1->4)]-N-acetyl-beta-D-glucosaminyl derivative + GDP + H(+) [RHEA:23628]
  an alpha-Neu5Ac-(2->3)-beta-D-Gal-(1->3)-D-GlcNAc derivative + GDP-beta-L-fucose = an alpha-Neu5Ac-(2->3)-beta-D-Gal-(1->3)-[alpha-L-Fuc-(1->4)]-beta-D-GlcNAc derivative + GDP + H(+) [RHEA:62904]
Member: 4-galactosyl-N-acetylglucosaminide 3-alpha-L-fucosyltransferase (EC 2.4.1.152). Genes: ENSCMMG00000000530.1 (A0A8C3B6J3)
  an N-acetyl-alpha-neuraminyl-(2->3)-beta-D-galactosyl-(1->4)-N-acetyl-beta-D-glucosaminyl derivative + GDP-beta-L-fucose = an alpha-Neu5Ac-(2->3)-beta-D-Gal-(1->4)-[alpha-L-Fuc-(1->3)]-beta-D-GlcNAc derivative + GDP + H(+) [RHEA:56076]
  a beta-D-galactosyl-(1->4)-N-acetyl-beta-D-glucosaminyl derivative + GDP-beta-L-fucose = a beta-D-galactosyl-(1->4)-[alpha-L-fucosyl-(1->3)]-N-acetyl-beta-D-glucosaminyl derivative + GDP + H(+) [RHEA:14257]
  an alpha-Neu5Ac-(2->3)-beta-D-Gal-(1->4)-beta-D-GlcNAc-(1->3)-beta-D-Gal-(1->4)-beta-D-GlcNAc derivative + GDP-beta-L-fucose = an alpha-Neu5Ac-(2->3)-beta-D-Gal-(1->4)-beta-D-GlcNAc-(1->3)-beta-D-Gal-(1->4)-[alpha-L-Fuc-(1->3)]-beta-D-GlcNAc derivative + GDP + H(+) [RHEA:68044]
  a neolactoside nLc4Cer + GDP-beta-L-fucose = a neolactoside III(3)-alpha-Fuc-nLc4Cer + GDP + H(+) [RHEA:48376]
  alpha-D-galactosyl-(1->3)-beta-D-galactosyl-(1->4)-N-acetyl-beta-D-glucosaminyl-(1->3)-beta-D-galactosyl-(1->4)-beta-D-glucosyl-(1<->1')-ceramide + GDP-beta-L-fucose = a neolactoside IV(3)-alpha-Gal,III(3)-alpha-Fuc-nLc4Cer + GDP + H(+) [RHEA:48380]
  beta-D-Gal-(1->4)-beta-D-GlcNAc-(1->3)-beta-D-Gal-(1->4)-D-Glc + GDP-beta-L-fucose = beta-D-Gal-(1->4)-[alpha-L-Fuc-(1->3)]-beta-D-GlcNAc-(1->3)-beta-D-Gal-(1->4)-D-Glc + GDP + H(+) [RHEA:77187]
  an alpha-L-Fuc-(1->2)-beta-D-Gal-(1->4)-beta-D-GlcNAc derivative + GDP-beta-L-fucose = an alpha-L-Fuc-(1->2)-beta-D-Gal-(1->4)-[alpha-L-Fuc-(1->3)]-beta-D-GlcNAc derivative + GDP + H(+) [RHEA:77191]
  alpha-N-glycoloylneuraminosyl-(2->3)-beta-D-galactosyl-(1->4)-N-acetyl-beta-D-glucosaminyl-(1->3)-beta-D-galactosyl-(1->4)-N-acetyl-beta-D-glucosaminyl-(1->3)-beta-D-galactosyl-(1->4)-beta-D-glucosyl-(1<->1')-ceramide + GDP-beta-L-fucose = alpha-N-glycoloylneuraminosyl-(2->3)-beta-D-galactosyl-(1->4)-N-acetyl-beta-D-glucosaminyl-(1->3)-beta-D-galactosyl-(1->4)-[alpha-L-fucosyl-(1->3)]-N-acetyl-beta-D-glucosaminyl-(1->3)-beta-D-galactosyl-(1->4)-beta-D-glucosyl-(1<->1')-ceramide + GDP + H(+) [RHEA:48388]
Member: 4-galactosyl-N-acetylglucosaminide 3-alpha-L-fucosyltransferase (EC 2.4.1.152). Genes: ENSCMMG00000007345.1 (A0A8C3BUI9)
  an N-acetyl-alpha-neuraminyl-(2->3)-beta-D-galactosyl-(1->4)-N-acetyl-beta-D-glucosaminyl derivative + GDP-beta-L-fucose = an alpha-Neu5Ac-(2->3)-beta-D-Gal-(1->4)-[alpha-L-Fuc-(1->3)]-beta-D-GlcNAc derivative + GDP + H(+) [RHEA:56076]
  a beta-D-galactosyl-(1->4)-N-acetyl-beta-D-glucosaminyl derivative + GDP-beta-L-fucose = a beta-D-galactosyl-(1->4)-[alpha-L-fucosyl-(1->3)]-N-acetyl-beta-D-glucosaminyl derivative + GDP + H(+) [RHEA:14257]
  an alpha-Neu5Ac-(2->3)-beta-D-Gal-(1->4)-beta-D-GlcNAc-(1->3)-beta-D-Gal-(1->4)-beta-D-GlcNAc derivative + GDP-beta-L-fucose = an alpha-Neu5Ac-(2->3)-beta-D-Gal-(1->4)-beta-D-GlcNAc-(1->3)-beta-D-Gal-(1->4)-[alpha-L-Fuc-(1->3)]-beta-D-GlcNAc derivative + GDP + H(+) [RHEA:68044]
  an alpha-Neu5Ac-(2->3)-beta-D-Gal-(1->4)-beta-D-GlcNAc6S derivative + GDP-beta-L-fucose = an alpha-Neu5Ac-(2->3)-beta-D-Gal-(1->4)-[alpha-L-Fuc-(1->3)]-beta-D-GlcNAc6S derivative + GDP + H(+) [RHEA:62004]
Member. Genes: ENSCMMG00000001148.1 (A0A8C3BAB7), ENSCMMG00000006722.1 (A0A8C3BUQ8)
  N(4)-(alpha-D-Man-(1->2)-alpha-D-Man-(1->2)-alpha-D-Man-(1->3)-[alpha-D-Man-(1->2)-alpha-D-Man-(1->3)-[alpha-D-Man-(1->2)-alpha-D-Man-(1->6)]-alpha-D-Man-(1->6)]-beta-D-Man-(1->4)-beta-D-GlcNAc-(1->4)-beta-D-GlcNAc)-L-asparaginyl-[protein] (N-glucan mannose isomer 9A1,2,3B1,2,3) + UDP-alpha-D-glucose = N(4)-(alpha-D-Glc-(1->3)-alpha-D-Man-(1->2)-alpha-D-Man-(1->2)-alpha-D-Man-(1->3)-[alpha-D-Man-(1->2)-alpha-D-Man-(1->3)-[alpha-D-Man-(1->2)-alpha-D-Man-(1->6)]-alpha-D-Man-(1->6)]-beta-D-Man-(1->4)-beta-D-GlcNAc-(1->4)-beta-D-GlcNAc)-L-asparaginyl-[protein] + UDP + H(+) [RHEA:61304]
Member: peptide-O-fucosyltransferase (EC 2.4.1.221). Genes: ENSCMMG00000006934.1 (A0A8C3BSZ2), ENSCMMG00000012234.1 (A0A8C3CE87)
  L-seryl-[protein] + GDP-beta-L-fucose = 3-O-(alpha-L-fucosyl)-L-seryl-[protein] + GDP + H(+) [RHEA:63644]
  L-threonyl-[protein] + GDP-beta-L-fucose = 3-O-(alpha-L-fucosyl)-L-threonyl-[protein] + GDP + H(+) [RHEA:70491]
Member: peptide-O-fucosyltransferase (EC 2.4.1.221). Genes: ENSCMMG00000004761.1 (A0A8C3BJN7)
  L-threonyl-[protein] + GDP-beta-L-fucose = 3-O-(alpha-L-fucosyl)-L-threonyl-[protein] + GDP + H(+) [RHEA:70491]
  L-seryl-[protein] + GDP-beta-L-fucose = 3-O-(alpha-L-fucosyl)-L-seryl-[protein] + GDP + H(+) [RHEA:63644]
Member: polyprenal reductase (EC 1.3.1.94); 3-oxo-5alpha-steroid 4-dehydrogenase (NADP(+)) (EC 1.3.1.22). Genes: ENSCMMG00000006067.1 (A0A8C3BQ46)
  a di-trans,poly-cis-dolichal + NADP(+) = a di-trans,poly-cis-polyprenal + NADPH + H(+) [RHEA:80727]
  androst-4-ene-3,17-dione + NADPH + H(+) = 5alpha-androstan-3,17-dione + NADP(+) [RHEA:50816]
  17beta-hydroxy-5alpha-androstan-3-one + NADP(+) = testosterone + NADPH + H(+) [RHEA:50820]
  a 3-oxo-5alpha-steroid + NADP(+) = a 3-oxo-Delta(4)-steroid + NADPH + H(+) [RHEA:54384]
Member: polyprenal reductase (EC 1.3.1.94); 3-oxo-5alpha-steroid 4-dehydrogenase (NADP(+)) (EC 1.3.1.22). Genes: ENSCMMG00000006067.1 (A0A8C3BRE5)
  a di-trans,poly-cis-dolichal + NADP(+) = a di-trans,poly-cis-polyprenal + NADPH + H(+) [RHEA:80727]
  a 3-oxo-5alpha-steroid + NADP(+) = a 3-oxo-Delta(4)-steroid + NADPH + H(+) [RHEA:54384]
  17beta-hydroxy-5alpha-androstan-3-one + NADP(+) = testosterone + NADPH + H(+) [RHEA:50820]
  androst-4-ene-3,17-dione + NADPH + H(+) = 5alpha-androstan-3,17-dione + NADP(+) [RHEA:50816]
Other members. Genes: ENSCMMG00000000822.1 (A0A8C3B3Q8), ENSCMMG00000001041.1 (A0A8C3B8F2), ENSCMMG00000005060.1 (A0A8C3BP73), ENSCMMG00000006397.1 (A0A8C3BU30), ENSCMMG00000007080.1 (A0A8C3BV56), ENSCMMG00000007128.1 (A0A8C3BYT1), ENSCMMG00000008096.1 (A0A8C3C256), ENSCMMG00000009722.1 (A0A8C3C306), ENSCMMG00000010034.1 (A0A8C3C4F3), ENSCMMG00000010042.1 (A0A8C3C5N3), ENSCMMG00000009735.1 (A0A8C3C6C5), ENSCMMG00000011071.1 (A0A8C3C802), ENSCMMG00000010424.1 (A0A8C3C8C2), ENSCMMG00000010852.1 (A0A8C3C8W9), ENSCMMG00000010897.1 (A0A8C3C999), ENSCMMG00000010239.1 (A0A8C3CAF9), ENSCMMG00000011058.1 (A0A8C3CDD7), ENSCMMG00000012387.1 (A0A8C3CEU3), ENSCMMG00000013310.1 (A0A8C3CH06), ENSCMMG00000014853.1 (A0A8C3CRZ4), ENSCMMG00000016461.1 (A0A8C3CVD1), ENSCMMG00000016271.1 (A0A8C3CVI3), ENSCMMG00000016543.1 (A0A8C3CWS7), ENSCMMG00000016836.1 (A0A8C3CX52), ENSCMMG00000016495.1 (A0A8C3CYX3), ENSCMMG00000016277.1 (A0A8C3CZ99), ENSCMMG00000017575.1 (A0A8C3D0F6), ENSCMMG00000014526.1 (A0A8C3GNW5)
